One subsystem of AGORA2 Slackia equolifaciens DSM 24851, a genome-scale metabolic model of Slackia equolifaciens DSM 24851, version 2.01: 7 reactions and 2 genes.

1. DUTP Diphosphatase, EC 3.6.1.-, 3.6.1.23, 3.6.1.9
   dUTP + H2O => dUMP + H+ + Diphosphate  (cytosol)
   Genes: Slackia_equolifaciens_DSM_24851__.RAST.CDS.674

2. 5-Nucleotidase (dUMP), EC 3.1.3.5, 3.1.3.89
   dUMP + H2O => Deoxyuridine + phosphate  (cytosol)
   Genes: Slackia_equolifaciens_DSM_24851__.RAST.CDS.187

3. 5-Nucleotidase (UMP), EC 3.1.3.5
   H2O + UMP => phosphate + Uridine  (cytosol)
   Genes: Slackia_equolifaciens_DSM_24851__.RAST.CDS.187

4. 5-Nucleotidase (dCMP), EC 3.1.3.5, 3.1.3.89
   dCMP + H2O => Deoxycytidine + phosphate  (cytosol)
   Genes: Slackia_equolifaciens_DSM_24851__.RAST.CDS.187

5. 5-Nucleotidase (CMP), EC 3.1.3.5, 3.1.3.91
   CMP + H2O => Cytidine + phosphate  (cytosol)
   Genes: Slackia_equolifaciens_DSM_24851__.RAST.CDS.187

6. pyrimidine nucleoside phosphorylase cytosine, EC 2.4.2.2
   cytosine + alpha-D-Ribose 1-phosphate <=> Cytidine + phosphate  (cytosol)

7. 5-Nucleotidase (dTMP), EC 3.1.3.35, 3.1.3.5, 3.1.3.89
   dTMP + H2O => phosphate + Thymidine  (cytosol)
   Genes: Slackia_equolifaciens_DSM_24851__.RAST.CDS.187

Subsystem: Pyrimidine catabolism